Organism: Lutibacter agarilyticus. Proteins placed by automatic annotation (unreviewed entries).

Sub-pathway: CoA from (R)-pantothenate
Step 1 of 5: pantothenate kinase (EC 2.7.1.33). Genes: coaX (SAMN06265371_103303, A0A238WK87)
  (R)-pantothenate + ATP = (R)-4'-phosphopantothenate + ADP + H(+) [RHEA:16373]
Step 3 of 5: phosphopantothenoylcysteine decarboxylase (EC 4.1.1.36); phosphopantothenate--cysteine ligase (CTP) (EC 6.3.2.5). Genes: coaBC (SAMN06265371_103117, A0A238WE24)
  N-[(R)-4-phosphopantothenoyl]-L-cysteine + H(+) = (R)-4'-phosphopantetheine + CO2 [RHEA:16793]
  (R)-4'-phosphopantothenate + L-cysteine + CTP = N-[(R)-4-phosphopantothenoyl]-L-cysteine + CMP + diphosphate + H(+) [RHEA:19397]
Step 4 of 5: pantetheine-phosphate adenylyltransferase (EC 2.7.7.3). Genes: coaD (SAMN06265371_107129, A0A238XYA1)
  (R)-4'-phosphopantetheine + ATP + H(+) = 3'-dephospho-CoA + diphosphate [RHEA:19801]
Step 5 of 5: dephospho-CoA kinase (EC 2.7.1.24). Genes: coaE (SAMN06265371_106141, A0A238XLJ8)
  3'-dephospho-CoA + ATP = ADP + CoA + H(+) [RHEA:18245]

Pathway: coenzyme A biosynthesis (cofactor biosynthesis) in Lutibacter agarilyticus.
